Starch and sucrose metabolism - Azospirillum oryzae
KEGG pathway aoz00500
Organism: Azospirillum oryzae (Prokaryotes > Bacteria > Alphaproteobacteria > Azospirillum)
The steps and any description are KEGG's general ones. This genome's genes are matched to them by orthology.
Only part of this genome's gene assignments is listed here.
Class: Metabolism > Carbohydrate metabolism

Trehalose biosynthesis, D-glucose-1P => trehalose (module M00565, complete in this genome)
Step 1: D-Glucose 1-phosphate => ADP-glucose. ATP + D-Glucose 1-phosphate <=> Diphosphate + ADP-glucose (R00948, EC 2.7.7.27). Catalysed by glucose-1-phosphate adenylyltransferase: glgC (HUE56_22290).
Step 2: ADP-glucose => Amylose. ADP-glucose + Amylose <=> ADP + Amylose (R02421, EC 2.4.1.21). Catalysed by starch synthase: glgA (HUE56_22295).
Step 3: Amylose <=> Starch (R02110, EC 2.4.1.18). Catalysed by 1,4-alpha-glucan branching enzyme: glgB (HUE56_26555).
Step 4: Starch => Maltodextrin. Starch + n H2O <=> (n+1) Maltodextrin (R11261, EC 3.2.1.68). Catalysed by isoamylase: glgX (HUE56_01405), glgX (HUE56_26545).
Step 5: Maltodextrin <=> 1-alpha-D-[(1->4)-alpha-D-Glucosyl](n-1)-alpha-D-glucopyranoside (R01824, EC 5.4.99.15). Catalysed by (1->4)-alpha-D-glucan 1-alpha-D-glucosylmutase: treY (HUE56_24325).
Step 6: 1-alpha-D-[(1->4)-alpha-D-Glucosyl](n-1)-alpha-D-glucopyranoside => alpha,alpha-Trehalose. 1-alpha-D-[(1->4)-alpha-D-Glucosyl](n-1)-alpha-D-glucopyranoside + H2O <=> alpha,alpha-Trehalose + Maltodextrin (R11256, EC 3.2.1.141). Catalysed by maltooligosyltrehalose trehalohydrolase: treZ (HUE56_18940).

Glycogen biosynthesis, glucose-1P => glycogen/starch (module M00854, complete in this genome)
Step 1: D-Glucose 1-phosphate => UDP-glucose. UTP + D-Glucose 1-phosphate <=> Diphosphate + UDP-glucose (R00289, EC 2.7.7.9). Catalysed by UTP--glucose-1-phosphate uridylyltransferase: galU (HUE56_05745).
Step 2: UDP-glucose => Amylose. UDP-glucose + Amylose <=> UDP + Amylose (R00292, EC 2.4.1.11). Catalysed by glycogen synthase: HUE56_02940.
Step 3: From the substrate of step 1: D-Glucose 1-phosphate => ADP-glucose. Reaction R00948 (glgC), as in step 1 of module M00565.
Step 4: ADP-glucose => Amylose. Reaction R02421 (glgA), as in step 2 of module M00565.
Step 5: Amylose => Starch. Reaction R02110 (glgB), as in step 3 of module M00565.

Further reactions
Starch => D-Glucose 1-phosphate. Starch + Orthophosphate <=> Amylose + D-Glucose 1-phosphate (R02111, EC 2.4.1.1). Catalysed by glycogen phosphorylase: HUE56_17445; 4-alpha-glucanotransferase: malQ (HUE56_26535).
D-Glucose 1-phosphate => CDP-glucose. CTP + D-Glucose 1-phosphate <=> Diphosphate + CDP-glucose (R00956, EC 2.7.7.33). Catalysed by glucose-1-phosphate cytidylyltransferase: rfbF (HUE56_00325).
D-Glucose => D-Glucose 6-phosphate. ATP + D-Glucose <=> ADP + D-Glucose 6-phosphate (R00299, EC 2.7.1.2). Catalysed by glucokinase: HUE56_11660.
D-Glucose 6-phosphate <=> D-Fructose 6-phosphate (R00771, EC 5.3.1.9). Catalysed by glucose-6-phosphate isomerase: pgi (HUE56_20245).
UDP-glucose + D-Glucose 6-phosphate => alpha,alpha'-Trehalose 6-phosphate. UDP-glucose + alpha-D-Glucose 6-phosphate <=> UDP + alpha,alpha'-Trehalose 6-phosphate (R02737, EC 2.4.1.15). Catalysed by trehalose 6-phosphate synthase: otsA (HUE56_11665).
alpha,alpha'-Trehalose 6-phosphate => alpha,alpha-Trehalose. alpha,alpha'-Trehalose 6-phosphate + H2O <=> alpha,alpha-Trehalose + Orthophosphate (R02778, EC 3.1.3.12). Catalysed by trehalose 6-phosphate phosphatase: otsB (HUE56_21060).
alpha-Maltose 1-phosphate => Amylose. alpha-Maltose 1-phosphate + Amylose(n) <=> Orthophosphate + Amylose(n+2) (R09994, EC 2.4.99.16). Catalysed by starch synthase (maltosyl-transferring): HUE56_03040.
Cellobiose => D-Glucose. Cellobiose + H2O <=> 2 D-Glucose (R00306, EC 3.2.1.21). Catalysed by beta-glucosidase: HUE56_01450, HUE56_05405, HUE56_23880, HUE56_23985.
Cellulose => Cellodextrin. Cellulose + H2O <=> Cellulose + Cellodextrin (R11307, EC 3.2.1.4). Catalysed by endoglucanase: HUE56_06030, HUE56_24630.
Cellodextrin => Cellobiose + D-Glucose. Cellodextrin + (n-2) H2O <=> (n-2) D-Glucose + Cellobiose (R02887, EC 3.2.1.21). Catalysed by beta-glucosidase: HUE56_01450, HUE56_05405, HUE56_23880, HUE56_23985.
Cellodextrin <=> Cellobiose (R11308, EC 3.2.1.4). Catalysed by endoglucanase: HUE56_06030, HUE56_24630.
Starch <=> Dextrin + Maltose (R02112, EC 3.2.1.1). Catalysed by maltose alpha-D-glucosyltransferase / alpha-amylase: HUE56_14510, treS (HUE56_26560).
Maltose => D-Glucose. Maltose + H2O <=> 2 D-Glucose (R00028, EC 3.2.1.20). Catalysed by alpha-glucosidase: HUE56_24460.
Maltose <=> alpha,alpha-Trehalose (R01557, EC 5.4.99.16). Catalysed by maltose alpha-D-glucosyltransferase / alpha-amylase: HUE56_14510, treS.
Maltose => D-Glucose + Amylose. Amylose + n D-Glucose <=> n Maltose (R05196, EC 2.4.1.25). Catalysed by 4-alpha-glucanotransferase: malQ.
Maltodextrin => Maltose. Maltodextrin + H2O <=> Maltose (R11262, EC 3.2.1.1). Catalysed by maltose alpha-D-glucosyltransferase / alpha-amylase: HUE56_14510, treS.
Sucrose => D-Glucose + D-Fructose. Sucrose + H2O <=> D-Fructose + D-Glucose (R00801, EC 3.2.1.20). Catalysed by alpha-glucosidase: HUE56_24460.
D-Fructose => D-Fructose 6-phosphate. ATP + D-Fructose <=> ADP + D-Fructose 6-phosphate (R00760, EC 2.7.1.4). Catalysed by fructokinase: HUE56_21050, HUE56_22785.
UDP-glucose => Cellulose. UDP-glucose + Cellulose <=> UDP + Cellulose (R02889, EC 2.4.1.12). Catalysed by cellulose synthase (UDP-forming): bcsA (HUE56_01655).
beta-D-Glucoside => D-Glucose. beta-D-Glucoside + H2O <=> D-Glucose + ROH (R03527, EC 3.2.1.21). Catalysed by beta-glucosidase: HUE56_01450, HUE56_05405, HUE56_23880, HUE56_23985.

Modules complete in this genome
Trehalose biosynthesis, D-glucose-1P => trehalose (M00565)
Glycogen biosynthesis, glucose-1P => glycogen/starch (M00854)
